type II interferon signaling pathway
Chlorocebus sabaeus, Rat Genome Database Pathway Ontology annotations

Type II interferon, of which there is only one in humans, binds to distinct receptors that activate the Jak-Stat signaling pathway. It is known as interferon gamma signaling.

Identifier: PW:0000896
Parent terms: is a interferon mediated signaling pathway
Evidence codes: ISO sequence orthology

Genes annotated directly: ISO from PID (42):
RAP1A, SOCS1, CAMK2G, IFNGR1, CALM1, CAMK2B, PTPN11, PIK3CA, MAP2K1, MAPK1, MAP3K1, JAK2, PIK3R1, MTOR, MAP3K11, CEBPB, IFNG, DAPK1, CAMK2A, PTGES2, SMAD7, RAPGEF1, CRKL, CAMK2D, CBL,
PRKCD, IRF1, JAK1, CALM3, LOC103248365, PIAS4, IL1B, MAPK3, RAP1B, CREBBP, STAT1, AKT1, CALM2, EP300, STAT3, IRF9, PIAS1
